# Protein biosynthesis > ribosome biogenesis > small ribosomal subunit (SSU) > SSU proteome > component RPS27

Organism: Aegilops tauschii
Source: MapMan bin assignment (PLAZA 5.0)

Genes assigned to this bin (3):
- AET7Gv21227200
- AET4Gv20170400
- AET2Gv20514400

Identifier: 17.1.3.1.28
Parent bin: Protein biosynthesis > ribosome biogenesis > small ribosomal subunit (SSU) > SSU proteome
